Nucleotide excision repair - Desulfovibrio sp. G11
KEGG pathway def03420
Organism: Desulfovibrio sp. G11 (Prokaryotes > Bacteria > Thermodesulfobacteriota > Desulfovibrio)
Derived from the reference map by orthology, which does not show that the pathway is active here.
Class: Genetic Information Processing > Replication and repair

Nucleotide excision repair (NER) is a mechanism to recognize and repair bulky DNA damage caused by compounds, environmental carcinogens, and exposure to UV-light. In humans hereditary defects in the NER pathway are linked to at least three diseases: xeroderma pigmentosum (XP), Cockayne syndrome (CS), and trichothiodystrophy (TTD). The repair of damaged DNA involves at least 30 polypeptides within two different sub-pathways of NER known as transcription-coupled repair (TCR-NER) and global genome repair (GGR-NER). TCR refers to the expedited repair of lesions located in the actively transcribed strand of genes by RNA polymerase II (RNAP II). In GGR-NER the first step of damage recognition involves XPC-hHR23B complex together with XPE complex (in prokaryotes, uvrAB complex). The following steps of GGR-NER and TCR-NER are similar.

## Genes
  mfd (CNY67_09630): transcription-repair coupling factor [K03723; EC 5.6.2.4]
  uvrA (CNY67_11275): excinuclease ABC subunit A [K03701]
  CNY67_06170: excinuclease ABC subunit UvrB [K03702]
  uvrC (CNY67_11370): excinuclease ABC subunit C [K03703]
  CNY67_03140: ATP-dependent helicase [K03657; EC 5.6.2.4]
